Organism: Macaca mulatta

Ligands in cell-cell communication lists:
- CEACAM1: listed by ConnectomeDB2025; inferred from the human pair; PMID 16246332, 16282604
- ICAM2: listed by ConnectomeDB2025; inferred from the human pair; PMID 11017109
- ICAM3: listed by ConnectomeDB2025; inferred from the human pair; PMID 15795245
- ITGAM: listed by ConnectomeDB2025; inferred from the human pair; PMID 16246332
- ITGB2: listed by ConnectomeDB2025; inferred from the human pair; PMID 16246332

Receptor: CD209
Protein name: CD209 antigen